Pathway: RNA degradation - Clavibacter sepedonicus
KEGG pathway cms03018
Organism: Clavibacter sepedonicus (Prokaryotes > Bacteria > Actinomycetota > Clavibacter)
Genes are placed on KEGG's reference pathway by orthology. The organism may not use every step.
Class: Genetic Information Processing > Folding, sorting and degradation

The correct processing, quality control and turnover of cellular RNA molecules are critical to many aspects in the expression of genetic information. In eukaryotes, two major pathways of mRNA decay exist and both pathways are initiated by poly(A) shortening of the mRNA. In the 5' to 3' pathway, this is followed by decapping which then permits the 5' to 3' exonucleolytic degradation of transcripts. In the 3' to 5' pathway, the exosome, a large multisubunit complex, plays a key role. The exosome exists in archaeal cells, too. In bacteria, endoribonuclease E, a key enzyme involved in RNA decay and processing, organizes a protein complex called degradosome. RNase E or R interacts with the phosphate-dependent exoribonuclease polynucleotide phosphorylase, DEAD-box helicases, and additional factors in the RNA-degrading complex.

Genes:
  CMS1818: putative ribonuclease [K08300; EC 3.1.26.12]
  eno (CMS2456): enolase [K01689; EC 4.2.1.11]
  CMS1186: guanosine pentaphosphate synthetase/polyribonucleotide nucleotidyltransferase [K00962; EC 2.7.7.8]
  deaD (CMS1860): cold-shock DEAD-box RNA helicase [K05592; EC 5.6.2.7]
  CMS0056: putative helicase [K03654; EC 5.6.2.4]
  recQ (CMS0031): ATP-dependent DNA helicase RecQ [K03654; EC 5.6.2.4]
  CMS0243: putative ATP-dependent DNA helicase [K03654; EC 5.6.2.4]
  rho (CMS1481): putative transcription termination factor [K03628]
  CMS1199: conserved hypothetical protein [K12574; EC 3.1.-.-]
  CMS0345: putative hydrolase (metallo-beta-lactamase superfamily) [K12574; EC 3.1.-.-]
  dnaK (CMS2806): chaperone protein DnaK [K04043]
  groL2 (CMS2756): 60 kDa chaperonin 2 [K04077; EC 5.6.1.7]
  ppk (CMS2729): polyphosphate kinase [K00937; EC 2.7.4.1]
  CMS3100: putative RNA nucleotidyltransferase [K00970; EC 2.7.7.19]
